Prupe.1G407500 targets
Prunus persica, PlantRegMap

Method: promoter scan with the factor's binding motif, no further support

Genes with the motif in their promoter (748):
Prupe.8G066000, Prupe.3G189600, Prupe.8G246400, Prupe.6G363200, Prupe.7G101300, Prupe.I000300, Prupe.6G141900, Prupe.3G183500, Prupe.2G227000, Prupe.2G136900, Prupe.4G245800, Prupe.8G008800, Prupe.1G431100, Prupe.8G260000, Prupe.7G209000, Prupe.8G020000, Prupe.5G000900, Prupe.6G339200, Prupe.1G253100, Prupe.2G227600, Prupe.3G229600, Prupe.1G309200, Prupe.2G074000, Prupe.6G322200, Prupe.8G186700,
Prupe.2G321300, Prupe.4G240300, Prupe.3G092800, Prupe.3G189400, Prupe.4G242300, Prupe.1G302100, Prupe.1G481700, Prupe.4G082900, Prupe.2G161800, Prupe.6G260400, Prupe.1G150100, Prupe.1G490700, Prupe.2G140600, Prupe.6G144300, Prupe.1G517700, Prupe.1G285900, Prupe.4G182000, Prupe.5G074600, Prupe.6G049100, Prupe.5G133700, Prupe.1G443200, Prupe.2G185900, Prupe.3G108400, Prupe.6G133800, Prupe.7G238700,
Prupe.2G146900, Prupe.8G087300, Prupe.6G275600, Prupe.1G282600, Prupe.1G009200, Prupe.8G204500, Prupe.6G184400, Prupe.7G135700, Prupe.8G060400, Prupe.7G179800, Prupe.4G044500, Prupe.8G046100, Prupe.3G062500, Prupe.5G157600, Prupe.1G280000, Prupe.2G117300, Prupe.4G255400, Prupe.1G301000, Prupe.2G145200, Prupe.4G196000, Prupe.1G032900, Prupe.7G136700, Prupe.1G010400, Prupe.5G048000, Prupe.2G169400,
Prupe.6G072700, Prupe.7G151500, Prupe.7G199900, Prupe.5G155600, Prupe.1G089800, Prupe.2G099200, Prupe.1G249300, Prupe.8G162100, Prupe.8G091900, Prupe.1G204100, Prupe.5G157700, Prupe.2G200900, Prupe.8G256900, Prupe.1G095300, Prupe.1G268100, Prupe.2G108500, Prupe.7G269400, Prupe.4G207900, Prupe.6G349900, Prupe.6G032500, Prupe.2G066000, Prupe.1G228200, Prupe.7G079100, Prupe.8G104800, Prupe.7G113700,
Prupe.7G104600, Prupe.8G107000, Prupe.5G051000, Prupe.1G206800, Prupe.1G520300, Prupe.2G245400, Prupe.4G070000, Prupe.7G184500, Prupe.2G324200, Prupe.8G201100, Prupe.6G201300, Prupe.1G055900, Prupe.2G089000, Prupe.8G016200, Prupe.7G037700, Prupe.1G422300, Prupe.2G103100, Prupe.2G248200, Prupe.2G277700, Prupe.6G117400, Prupe.3G029100, Prupe.7G204000, Prupe.7G109900, Prupe.2G122700, Prupe.1G246900,
Prupe.1G169800, Prupe.5G208500, Prupe.4G278000, Prupe.2G271200, Prupe.1G035900, Prupe.1G241100, Prupe.5G208600, Prupe.8G033500, Prupe.6G232200, Prupe.3G254900, Prupe.2G301400, Prupe.3G110100, Prupe.4G004100, Prupe.8G027400, Prupe.2G310100, Prupe.3G273300, Prupe.2G317300, Prupe.4G230400, Prupe.1G296600, Prupe.6G087500, Prupe.2G244000, Prupe.4G098900, Prupe.3G068100, Prupe.6G056800, Prupe.5G218700,
Prupe.4G202300, Prupe.4G011700, Prupe.1G518900, Prupe.3G013400, Prupe.5G156700, Prupe.1G088500, Prupe.1G096000, Prupe.2G112000, Prupe.7G097200, Prupe.4G110000, Prupe.5G151400, Prupe.6G348900, Prupe.6G198800, Prupe.2G143800, Prupe.1G390200, Prupe.7G086300, Prupe.2G151300, Prupe.1G093200, Prupe.3G235600, Prupe.8G026800, Prupe.5G221900, Prupe.1G268900, Prupe.7G028100, Prupe.5G245900, Prupe.7G127900,
Prupe.1G574300, Prupe.7G085200, Prupe.6G259700, Prupe.1G083400, Prupe.5G092400, Prupe.2G085500, Prupe.1G558000, Prupe.5G015700, Prupe.6G341200, Prupe.6G183500, Prupe.1G452200, Prupe.8G140500, Prupe.2G065700, Prupe.2G081600, Prupe.1G102700, Prupe.8G066600, Prupe.2G133000, Prupe.1G196500, Prupe.5G164100, Prupe.8G100100, Prupe.7G005700, Prupe.6G292300, Prupe.1G196400, Prupe.7G265700, Prupe.5G169200,
Prupe.6G131500, Prupe.7G056400, Prupe.2G101900, Prupe.3G092400, Prupe.7G245700, Prupe.2G307400, Prupe.1G455200, Prupe.1G369800, Prupe.1G075900, Prupe.6G177200, Prupe.5G132200, Prupe.7G012000, Prupe.8G130200, Prupe.8G049000, Prupe.7G227500, Prupe.7G212700, Prupe.4G008000, Prupe.1G429100, Prupe.3G224200, Prupe.6G083700, Prupe.6G003100, Prupe.1G332600, Prupe.6G000700, Prupe.8G025300, Prupe.7G129400,
Prupe.5G078200, Prupe.2G181200, Prupe.1G560600, Prupe.1G296300, Prupe.1G142300, Prupe.2G029200, Prupe.8G053600, Prupe.3G076700, Prupe.3G033100, Prupe.5G214600, Prupe.2G062100, Prupe.2G178400, Prupe.8G074500, Prupe.1G071400, Prupe.1G490200, Prupe.3G063100, Prupe.3G048300, Prupe.2G062300, Prupe.3G127100, Prupe.1G119400, Prupe.2G148700, Prupe.4G265900, Prupe.6G105300, Prupe.7G111200, Prupe.1G204700,
Prupe.2G160600, Prupe.2G097900, Prupe.2G206500, Prupe.2G045800, Prupe.6G016000, Prupe.4G121800, Prupe.6G076300, Prupe.3G035700, Prupe.2G243400, Prupe.5G116000, Prupe.8G133400, Prupe.2G299600, Prupe.4G246300, Prupe.4G263200, Prupe.4G142400, Prupe.6G038200, Prupe.4G181800, Prupe.4G173200, Prupe.2G016500, Prupe.1G405500, Prupe.1G571500, Prupe.1G115400, Prupe.1G153900, Prupe.6G262500, Prupe.2G180600,
Prupe.2G082400, Prupe.7G044600, Prupe.1G321300, Prupe.1G362900, Prupe.4G098300, Prupe.4G283900, Prupe.8G202400, Prupe.3G011100, Prupe.4G241700, Prupe.1G396800, Prupe.3G138600, Prupe.2G257800, Prupe.7G045200, Prupe.3G076600, Prupe.5G137800, Prupe.6G189200, Prupe.5G028500, Prupe.5G190000, Prupe.8G195300, Prupe.2G097600, Prupe.1G037000, Prupe.1G404900, Prupe.3G124700, Prupe.5G131600, Prupe.3G125400,
Prupe.3G056000, Prupe.1G544500, Prupe.4G088900, Prupe.2G064800, Prupe.5G007500, Prupe.2G095700, Prupe.1G371700, Prupe.1G247300, Prupe.8G259600, Prupe.2G072200, Prupe.7G005500, Prupe.6G301700, Prupe.4G054400, Prupe.2G066300, Prupe.7G236700, Prupe.3G105500, Prupe.1G042200, Prupe.1G174600, Prupe.3G211800, Prupe.5G222200, Prupe.4G150100, Prupe.1G480300, Prupe.1G198600, Prupe.5G007600, Prupe.5G112200,
Prupe.2G243500, Prupe.5G098300, Prupe.5G005100, Prupe.8G219000, Prupe.1G339300, Prupe.3G141400, Prupe.1G032800, Prupe.3G081000, Prupe.7G141500, Prupe.6G344200, Prupe.7G266800, Prupe.6G327100, Prupe.4G005300, Prupe.1G323500, Prupe.1G199700, Prupe.7G224300, Prupe.1G490300, Prupe.7G134200, Prupe.1G125400, Prupe.2G237000, Prupe.8G136500, Prupe.3G109600, Prupe.6G342300, Prupe.4G192500, Prupe.8G209700,
Prupe.7G186500, Prupe.5G141100, Prupe.2G305100, Prupe.5G101400, Prupe.4G022900, Prupe.2G252000, Prupe.7G165500, Prupe.4G002600, Prupe.4G246200, Prupe.7G137200, Prupe.8G132300, Prupe.8G246500, Prupe.1G236100, Prupe.6G297000, Prupe.6G175100, Prupe.6G132100, Prupe.6G068500, Prupe.2G053600, Prupe.8G154000, Prupe.1G583200, Prupe.6G030400, Prupe.5G062200, Prupe.2G088900, Prupe.4G057800, Prupe.8G249600,
Prupe.1G147400, Prupe.1G382700, Prupe.6G175200, Prupe.5G153600, Prupe.3G160100, Prupe.6G198300, Prupe.1G426200, Prupe.3G133600, Prupe.4G121300, Prupe.3G264700, Prupe.5G219400, Prupe.7G055200, Prupe.6G307800, Prupe.3G062400, Prupe.4G205600, Prupe.6G223700, Prupe.1G375900, Prupe.3G211700, Prupe.1G045600, Prupe.3G110300, Prupe.3G189700, Prupe.6G254600, Prupe.1G475400, Prupe.5G133600, Prupe.5G121300,
Prupe.8G118400, Prupe.3G162900, Prupe.6G042200, Prupe.5G219300, Prupe.2G042500, Prupe.8G113300, Prupe.7G086000, Prupe.2G059600, Prupe.3G197300, Prupe.3G106100, Prupe.8G069200, Prupe.4G239300, Prupe.2G030000, Prupe.6G174000, Prupe.2G100300, Prupe.5G019800, Prupe.7G175200, Prupe.6G184500, Prupe.4G098500, Prupe.8G263200, Prupe.2G303300, Prupe.4G229100, Prupe.4G166800, Prupe.2G261200, Prupe.8G147900,
Prupe.7G151700, Prupe.2G074400, Prupe.1G549400, Prupe.2G132900, Prupe.7G075100, Prupe.8G195600, Prupe.7G051400, Prupe.8G089400, Prupe.5G223600, Prupe.6G237900, Prupe.5G133500, Prupe.1G540900, Prupe.6G060100, Prupe.6G339100, Prupe.1G273600, Prupe.2G298900, Prupe.4G119800, Prupe.6G348000, Prupe.1G346400, Prupe.4G164000, Prupe.1G167600, Prupe.7G108300, Prupe.5G141700, Prupe.3G084600, Prupe.1G556000,
Prupe.1G093800, Prupe.6G104700, Prupe.3G166100, Prupe.5G143400, Prupe.8G179200, Prupe.1G575400, Prupe.8G068300, Prupe.5G237200, Prupe.5G024400, Prupe.5G219900, Prupe.1G507900, Prupe.3G227500, Prupe.I005400, Prupe.7G053400, Prupe.3G080200, Prupe.1G470700, Prupe.2G053500, Prupe.5G092100, Prupe.7G114900, Prupe.8G246800, Prupe.2G293500, Prupe.4G079000, Prupe.4G203000, Prupe.6G050800, Prupe.7G149300,
Prupe.2G192400, Prupe.7G164200, Prupe.2G062200, Prupe.1G006800, Prupe.1G402700, Prupe.1G124800, Prupe.6G295500, Prupe.7G252600, Prupe.1G205700, Prupe.3G233100, Prupe.8G143400, Prupe.1G093600, Prupe.7G182900, Prupe.2G072500, Prupe.7G187800, Prupe.1G011800, Prupe.1G078000, Prupe.6G181100, Prupe.2G274600, Prupe.8G042000, Prupe.7G060600, Prupe.6G350100, Prupe.6G165500, Prupe.1G320700, Prupe.7G219300,
Prupe.8G214200, Prupe.1G363400, Prupe.8G107200, Prupe.2G329900, Prupe.4G106200, Prupe.6G186900, Prupe.1G494400, Prupe.4G125600, Prupe.6G081000, Prupe.5G189000, Prupe.7G036000, Prupe.2G118000, Prupe.6G134800, Prupe.1G123400, Prupe.2G030600, Prupe.6G308200, Prupe.8G225100, Prupe.1G034000, Prupe.3G033600, Prupe.3G081200, Prupe.1G227700, Prupe.3G264600, Prupe.1G192900, Prupe.2G283500, Prupe.5G118500,
Prupe.2G121400, Prupe.3G045000, Prupe.4G238400, Prupe.8G019400, Prupe.6G049000, Prupe.1G515900, Prupe.8G029200, Prupe.2G227800, Prupe.7G133400, Prupe.3G091200, Prupe.6G125000, Prupe.3G250600, Prupe.3G001300, Prupe.2G246200, Prupe.7G085000, Prupe.3G057900, Prupe.1G588100, Prupe.1G042300, Prupe.3G063800, Prupe.1G245400, Prupe.1G131600, Prupe.8G215000, Prupe.5G232700, Prupe.6G209800, Prupe.7G033000,
Prupe.3G015200, Prupe.1G021100, Prupe.8G154400, Prupe.2G144900, Prupe.1G255400, Prupe.4G228600, Prupe.1G260800, Prupe.4G061500, Prupe.3G103100, Prupe.1G255000, Prupe.6G159100, Prupe.4G103000, Prupe.3G117800, Prupe.5G180300, Prupe.2G095000, Prupe.6G313500, Prupe.8G189100, Prupe.1G106800, Prupe.1G336900, Prupe.4G285300, Prupe.1G163400, Prupe.1G032000, Prupe.1G459000, Prupe.7G192200, Prupe.1G568200,
Prupe.5G192800, Prupe.8G153400, Prupe.7G042200, Prupe.7G174300, Prupe.1G544800, Prupe.3G288500, Prupe.4G144200, Prupe.4G117700, Prupe.1G077300, Prupe.2G263500, Prupe.6G214200, Prupe.1G545900, Prupe.1G179200, Prupe.6G331200, Prupe.6G021800, Prupe.2G051100, Prupe.6G319200, Prupe.5G211400, Prupe.1G319000, Prupe.2G291300, Prupe.5G213600, Prupe.1G204800, Prupe.3G076400, Prupe.8G089500, Prupe.8G195700,
Prupe.2G226300, Prupe.6G340300, Prupe.1G303000, Prupe.7G136300, Prupe.1G576300, Prupe.5G222800, Prupe.7G140000, Prupe.5G138000, Prupe.5G203300, Prupe.6G289400, Prupe.3G156700, Prupe.8G011500, Prupe.3G215900, Prupe.2G282400, Prupe.3G228500, Prupe.2G130900, Prupe.3G026300, Prupe.1G393800, Prupe.2G162300, Prupe.3G164600, Prupe.3G091600, Prupe.2G317000, Prupe.4G240900, Prupe.1G241000, Prupe.3G185800,
Prupe.3G033500, Prupe.1G187700, Prupe.3G148300, Prupe.1G560500, Prupe.3G201500, Prupe.2G299000, Prupe.7G242600, Prupe.5G222300, Prupe.3G095300, Prupe.2G044200, Prupe.2G060600, Prupe.4G203200, Prupe.3G142600, Prupe.1G558300, Prupe.4G088300, Prupe.1G030600, Prupe.1G342700, Prupe.6G319300, Prupe.7G150300, Prupe.7G063200, Prupe.7G201900, Prupe.4G113200, Prupe.3G216500, Prupe.5G194000, Prupe.3G268500,
Prupe.1G316200, Prupe.3G093300, Prupe.1G251000, Prupe.2G295100, Prupe.3G057800, Prupe.3G161000, Prupe.4G070900, Prupe.3G306300, Prupe.1G539600, Prupe.5G019600, Prupe.3G163000, Prupe.2G180900, Prupe.8G183000, Prupe.7G109000, Prupe.6G209700, Prupe.8G192200, Prupe.7G237200, Prupe.7G023400, Prupe.2G061100, Prupe.1G089700, Prupe.1G542900, Prupe.1G561700, Prupe.3G127800, Prupe.3G213000, Prupe.3G177600,
Prupe.1G500700, Prupe.3G142400, Prupe.4G055500, Prupe.6G289200, Prupe.7G166000, Prupe.6G003000, Prupe.3G109000, Prupe.6G341400, Prupe.8G205200, Prupe.8G043800, Prupe.7G159200, Prupe.2G306100, Prupe.8G145800, Prupe.7G212200, Prupe.8G107700, Prupe.8G147500, Prupe.1G552600, Prupe.2G264200, Prupe.8G003100, Prupe.4G209000, Prupe.1G491800, Prupe.1G075500, Prupe.7G208900, Prupe.7G186300, Prupe.7G240000,
Prupe.2G143600, Prupe.8G053700, Prupe.3G141600, Prupe.5G155800, Prupe.1G146600, Prupe.3G045700, Prupe.6G347900, Prupe.1G469500, Prupe.4G077100, Prupe.6G281500, Prupe.1G278800, Prupe.5G129000, Prupe.2G263800, Prupe.6G065900, Prupe.7G018100, Prupe.6G334700, Prupe.4G196800, Prupe.7G010200, Prupe.2G266300, Prupe.4G229200, Prupe.1G200200, Prupe.5G095500, Prupe.7G042300, Prupe.1G393700, Prupe.1G372000,
Prupe.8G230900, Prupe.6G110700, Prupe.7G063400, Prupe.5G035400, Prupe.1G162700, Prupe.5G195400, Prupe.1G174700, Prupe.3G232300, Prupe.7G119200, Prupe.3G042600, Prupe.6G133300, Prupe.4G120500, Prupe.5G041500, Prupe.1G521900, Prupe.4G160300, Prupe.7G224500, Prupe.1G277500, Prupe.2G217500, Prupe.1G005300, Prupe.1G574400, Prupe.5G021600, Prupe.3G027200, Prupe.2G101800
